# Lipid metabolism > lipid degradation > phospholipase activities > phospholipase C activities

Organism: Phyllostachys edulis
Source: MapMan bin assignment (PLAZA 5.0)

Lipid metabolism > lipid degradation > phospholipase activities > phospholipase C activities > phospholipase C (nPLC) (7):
PH02Gene44586, PH02Gene48637, PH02Gene06031, PH02Gene30011, PH02Gene33172, PH02Gene31798, PH02Gene49324

Identifier: 5.7.2.3
Parent bin: Lipid metabolism > lipid degradation > phospholipase activities
Child terms with annotated genes: Lipid metabolism > lipid degradation > phospholipase activities > phospholipase C activities > phospholipase C (nPLC) (7)
